Protoheme biosynthesis in Sphingopyxis witflariensis

Class: Porphyrin-containing compound metabolism. Proteins placed by automatic annotation (unreviewed entries).

Sub-pathway: protoheme from protoporphyrin-IX
Step 1 of 1: protoporphyrin ferrochelatase (EC 4.98.1.1); coproporphyrin ferrochelatase (EC 4.99.1.9). Genes: hemH (CDQ91_19870, A0A246JEH0)
  heme b + 2 H(+) = protoporphyrin IX + Fe(2+) [RHEA:22584]
  Fe-coproporphyrin III + 2 H(+) = coproporphyrin III + Fe(2+) [RHEA:49572]
